A KEGG organism pathway
Organism: Candidatus Palibaumannia cicadellinicola B-GSS (Prokaryotes > Bacteria > other Gammaproteobacteria > Palibaumannia)
Genes are placed on KEGG's reference pathway by orthology. The organism may not use every step.

## Reactions
  1D-myo-Inositol 3-phosphate => myo-Inositol. 1D-myo-Inositol 3-phosphate + H2O <=> myo-Inositol + Orthophosphate (R01187, EC 3.1.3.25). Catalysed by myo-inositol-1(or 4)-monophosphatase: suhB (AB162_005).
  Inositol 1-phosphate => myo-Inositol. Inositol 1-phosphate + H2O <=> myo-Inositol + Orthophosphate (R01185, EC 3.1.3.25). Catalysed by myo-inositol-1(or 4)-monophosphatase: suhB.
  Glycerone phosphate => D-Glyceraldehyde 3-phosphate. D-Glyceraldehyde 3-phosphate <=> Glycerone phosphate (R01015, EC 5.3.1.1). Catalysed by triosephosphate isomerase (TIM): tpiA (AB162_147).
  myo-Inositol 4-phosphate => myo-Inositol. myo-Inositol 4-phosphate + H2O <=> myo-Inositol + Orthophosphate (R01186, EC 3.1.3.25). Catalysed by myo-inositol-1(or 4)-monophosphatase: suhB.

Name of this pathway: Inositol phosphate metabolism - Candidatus Palibaumannia cicadellinicola B-GSS
KEGG pathway bcig00562
Class: Metabolism > Carbohydrate metabolism
